Organism: Halobacillus aidingensis. Proteins placed by automatic annotation (unreviewed entries).

Other members. Genes: efp (SAMN05421677_10597, A0A1H0JQ93)

Pathway: polypeptide chain elongation (protein biosynthesis) in Halobacillus aidingensis.
